Monobactam biosynthesis - Leucobacter viscericola
KEGG pathway lvi00261
Organism: Leucobacter viscericola (Prokaryotes > Bacteria > Actinomycetota > Leucobacter)
The steps and any description are KEGG's general ones. This genome's genes are matched to them by orthology.
Class: Metabolism > Biosynthesis of other secondary metabolites

Reactions
  L-Aspartate => 4-Phospho-L-aspartate. ATP + L-Aspartate <=> ADP + 4-Phospho-L-aspartate (R00480, EC 2.7.2.4). Catalysed by aspartate kinase: G7068_12635.
  Pyruvate + L-Aspartate 4-semialdehyde => (2S,4S)-4-Hydroxy-2,3,4,5-tetrahydrodipicolinate. L-Aspartate 4-semialdehyde + Pyruvate <=> (2S,4S)-4-Hydroxy-2,3,4,5-tetrahydrodipicolinate + H2O (R10147, EC 4.3.3.7). Catalysed by 4-hydroxy-tetrahydrodipicolinate synthase: G7068_03845.
  (2S,4S)-4-Hydroxy-2,3,4,5-tetrahydrodipicolinate => 2,3,4,5-Tetrahydrodipicolinate. 2,3,4,5-Tetrahydrodipicolinate + NAD+ + H2O <=> (2S,4S)-4-Hydroxy-2,3,4,5-tetrahydrodipicolinate + NADH + H+ (R04198, EC 1.17.1.8). Catalysed by 4-hydroxy-tetrahydrodipicolinate reductase: G7068_03870.
  (2S,4S)-4-Hydroxy-2,3,4,5-tetrahydrodipicolinate => 2,3,4,5-Tetrahydrodipicolinate. 2,3,4,5-Tetrahydrodipicolinate + NADP+ + H2O <=> (2S,4S)-4-Hydroxy-2,3,4,5-tetrahydrodipicolinate + NADPH + H+ (R04199, EC 1.17.1.8). Catalysed by 4-hydroxy-tetrahydrodipicolinate reductase: G7068_03870.

Other genes on the map
  G7068_12640: aspartate-semialdehyde dehydrogenase [K00133; EC 1.2.1.11]
